Organism: Chenopodium quinoa
Source: MapMan bin assignment (MapMan store resource 546)

Genes assigned to this bin (2):
- aur62012576-ra
- aur62014624-ra

MapMan bin: Secondary metabolism > phenolics > flavonoid biosynthesis > anthocyanidins > anthocyanidin reductase
Identifier: 9.2.2.10.3
Parent bin: Secondary metabolism > phenolics > flavonoid biosynthesis > anthocyanidins
